Organism: Nocardia brasiliensis ATCC 700358. Proteins placed by automatic annotation (unreviewed entries).

Other members. Genes: O3I_002325 (K0EGP5), O3I_004325 (K0EHT9), O3I_015610 (K0EN80), O3I_004080 (K0EP87), O3I_004330 (K0EPB4), O3I_004085 (K0EPP5), O3I_004310 (K0EPT1), O3I_004335 (K0EPT5), O3I_007355 (K0ER07), O3I_021345 (K0ER10), O3I_004090 (K0ET37), O3I_017005 (K0EV17), O3I_017015 (K0EWA6), O3I_033045 (K0EXE7), O3I_021340 (K0EXL3), O3I_022785 (K0EYC6), O3I_021155 (K0EZ61), O3I_022700 (K0F003), O3I_026465 (K0F0P0), O3I_022780 (K0F4P9), O3I_032155 (K0F537), O3I_034810 (K0F5L9), O3I_037910 (K0F745), O3I_034385 (K0FBL1)

Pathway: mycobactin biosynthesis (siderophore biosynthesis) in Nocardia brasiliensis ATCC 700358.
